# RNA biosynthesis > RNA polymerase II-dependent transcription

Organism: Gossypium hirsutum
Source: MapMan bin assignment (PLAZA 5.0)

RNA biosynthesis > RNA polymerase II-dependent transcription > RNA polymerase-II assembly and nuclear import (11):
- Gohir.A11G273700
- Gohir.A03G155800
- Gohir.A07G089100
- Gohir.A09G223200
- Gohir.A08G201701
- Gohir.D11G283800
- Gohir.D07G094000
- Gohir.D09G225200
- Gohir.D02G178900
- Gohir.D11G151633
- Gohir.D10G111266

RNA biosynthesis > RNA polymerase II-dependent transcription > RNA polymerase-II phosphorylation/dephosphorylation (21):
- Gohir.A01G162800
- Gohir.A01G228100
- Gohir.A02G012000
- Gohir.A02G012100
- Gohir.A06G135600
- Gohir.A06G209900
- Gohir.A06G210101
- Gohir.A08G147200
- Gohir.A09G076500
- Gohir.A10G023900
- Gohir.A10G037900
- Gohir.D01G147800
- Gohir.D01G217900
- Gohir.D02G012800
- Gohir.D06G140800
- Gohir.D06G211100
- Gohir.D08G168400
- Gohir.D09G076400
- Gohir.D10G024600
- Gohir.D10G038900
- Gohir.D10G048200

RNA biosynthesis > RNA polymerase II-dependent transcription > transcription initiation (81):
- Gohir.A01G113500
- Gohir.A01G127800
- Gohir.A01G130800
- Gohir.A03G019400
- Gohir.A04G121400
- Gohir.A05G014400
- Gohir.A05G072900
- Gohir.A05G093100
- Gohir.A05G216500
- Gohir.A05G234600
- Gohir.A05G258000
- Gohir.A05G264200
- Gohir.A05G310600
- Gohir.A05G396200
- Gohir.A06G153120
- Gohir.A06G173800
- Gohir.A07G056700
- Gohir.A07G065300
- Gohir.A07G084627
- Gohir.A07G084654
- Gohir.A07G100400
- Gohir.A07G114448
- Gohir.A08G068200
- Gohir.A08G179800
- Gohir.A09G051100
- Gohir.A09G106200
- Gohir.A09G121600
- Gohir.A09G174500
- Gohir.A09G244200
- Gohir.A10G024700
- Gohir.A10G082600
- Gohir.A10G207300
- Gohir.A11G021800
- Gohir.A11G022800
- Gohir.A11G122400
- Gohir.A11G155400
- Gohir.A11G266100
- Gohir.A12G083500
- Gohir.A12G221900
- Gohir.A12G268300
- Gohir.A13G041900
- Gohir.A13G117600
- Gohir.A13G159800
- Gohir.D01G101300
- Gohir.D01G119450
- Gohir.D01G119900
- Gohir.D01G124500
- Gohir.D03G149600
- Gohir.D04G018800
- Gohir.D05G015500
- Gohir.D05G075800
- Gohir.D05G220900
- Gohir.D05G236900
- Gohir.D05G259400
- Gohir.D05G266700
- Gohir.D05G311400
- Gohir.D06G159600
- Gohir.D06G183800
- Gohir.D07G061000
- Gohir.D07G087600
- Gohir.D07G104600
- Gohir.D07G118250
- Gohir.D08G076600
- Gohir.D08G198600
- Gohir.D09G102900
- Gohir.D09G117700
- Gohir.D09G171600
- Gohir.D09G245100
- Gohir.D10G025400
- Gohir.D10G161900
- Gohir.D10G215400
- Gohir.D10G225900
- Gohir.D11G021500
- Gohir.D11G022333
- Gohir.D11G127700
- Gohir.D11G162400
- Gohir.D11G276400
- Gohir.D12G082500
- Gohir.D12G224400
- Gohir.D12G268700
- Gohir.D13G165000

RNA biosynthesis > RNA polymerase II-dependent transcription > transcription co-activation (241):
Gohir.A05G121700, Gohir.A06G105900, Gohir.A05G058900, Gohir.D02G066500, Gohir.D11G321900, Gohir.A02G028600, Gohir.D05G140900, Gohir.D05G375600, Gohir.A10G168600, Gohir.A11G120500, Gohir.D02G141800, Gohir.A07G034400, Gohir.A05G307600, Gohir.D08G015200, Gohir.D09G008100, Gohir.A07G228200, Gohir.D02G115800, Gohir.D08G021800, Gohir.D05G122700, Gohir.A11G324000, Gohir.A02G061000, Gohir.A01G138400, Gohir.D01G215700, Gohir.D07G035600, Gohir.D07G037100,
Gohir.D03G039200, Gohir.D03G009500, Gohir.A10G142200, Gohir.D13G196700, Gohir.A05G064500, Gohir.1Z049447, Gohir.D07G235400, Gohir.D06G072900, Gohir.D11G220100, Gohir.D02G036300, Gohir.A07G001780, Gohir.A05G143100, Gohir.A09G189200, Gohir.D04G058700, Gohir.A11G314900, Gohir.D07G039000, Gohir.A11G041800, Gohir.A13G214400, Gohir.A08G089200, Gohir.D04G077100, Gohir.D08G100400, Gohir.A01G146454, Gohir.A07G092400, Gohir.D08G167332, Gohir.A03G179400,
Gohir.D13G239100, Gohir.D08G230500, Gohir.A11G175500, Gohir.D05G145500, Gohir.A01G008600, Gohir.D01G128132, Gohir.A13G233500, Gohir.A03G063400, Gohir.D07G049300, Gohir.D02G172033, Gohir.A07G035000, Gohir.D09G095000, Gohir.A09G147300, Gohir.A10G053600, Gohir.A01G146300, Gohir.D09G045050, Gohir.A07G195100, Gohir.A05G338800, Gohir.A02G153000, Gohir.D05G375350, Gohir.D07G201500, Gohir.D07G231366, Gohir.A01G221776, Gohir.D11G070100, Gohir.A03G179300,
Gohir.D01G138900, Gohir.A06G147900, Gohir.D11G093200, Gohir.A10G045200, Gohir.A10G101800, Gohir.D11G331900, Gohir.D05G307900, Gohir.A10G053200, Gohir.D12G133700, Gohir.A02G128500, Gohir.D04G103133, Gohir.A09G095266, Gohir.D07G112100, Gohir.D03G102900, Gohir.A12G108900, Gohir.D12G018500, Gohir.A05G135200, Gohir.A08G048300, Gohir.D09G067900, Gohir.D10G060350, Gohir.D08G248500, Gohir.D08G232300, Gohir.D13G218100, Gohir.A13G217600, Gohir.A11G140100,
Gohir.D02G202838, Gohir.D05G265200, Gohir.D08G054700, Gohir.A13G179300, Gohir.A05G062900, Gohir.A11G216700, Gohir.A05G062833, Gohir.A07G224200, Gohir.D13G011900, Gohir.D11G132200, Gohir.D12G111900, Gohir.A07G001700, Gohir.A07G050600, Gohir.D05G311500, Gohir.A07G161500, Gohir.D05G065400, Gohir.D13G207100, Gohir.A03G097900, Gohir.D11G206600, Gohir.A07G044800, Gohir.D05G018700, Gohir.A10G058600, Gohir.D08G248200, Gohir.D04G042950, Gohir.D05G137200,
Gohir.D10G124300, Gohir.D01G191500, Gohir.A01G226000, Gohir.D07G096900, Gohir.A12G129900, Gohir.A07G085500, Gohir.D06G122500, Gohir.D12G241500, Gohir.D11G343100, Gohir.A09G008800, Gohir.A08G228200, Gohir.A07G031900, Gohir.A08G045000, Gohir.1Z049409, Gohir.D01G138800, Gohir.D12G073600, Gohir.D07G042820, Gohir.A07G033500, Gohir.D07G168300, Gohir.D09G184000, Gohir.A05G310700, Gohir.A03G118200, Gohir.D13G070100, Gohir.D05G375500, Gohir.A10G063800,
Gohir.D11G146500, Gohir.D06G201400, Gohir.A13G171800, Gohir.A08G004900, Gohir.D10G055000, Gohir.D05G107900, Gohir.A06G143000, Gohir.A05G354400, Gohir.D05G060932, Gohir.A05G138700, Gohir.A07G224000, Gohir.A08G213400, Gohir.D06G108100, Gohir.D11G268300, Gohir.A08G011300, Gohir.D07G231300, Gohir.A07G038666, Gohir.D10G078800, Gohir.A12G040300, Gohir.D07G038000, Gohir.A06G193600, Gohir.D07G042740, Gohir.A08G215700, Gohir.A10G072300, Gohir.D07G055100,
Gohir.A11G203500, Gohir.A05G031800, Gohir.A06G152700, Gohir.A11G088900, Gohir.A06G118600, Gohir.D07G012700, Gohir.D01G108500, Gohir.D05G033300, Gohir.A07G012900, Gohir.D01G110850, Gohir.D13G221200, Gohir.A09G111200, Gohir.D10G055400, Gohir.A11G065900, Gohir.D08G058400, Gohir.D06G149500, Gohir.A11G258300, Gohir.D11G125600, Gohir.D11G045100, Gohir.D02G202857, Gohir.A01G121000, Gohir.D10G174800, Gohir.D11G183100, Gohir.D07G002100, Gohir.A07G038732,
Gohir.A09G067900, Gohir.A02G152800, Gohir.D12G005700, Gohir.A04G011400, Gohir.D06G159100, Gohir.A13G191300, Gohir.A11G306400, Gohir.D13G177600, Gohir.D03G027400, Gohir.A12G240200, Gohir.D09G107800, Gohir.D01G128066, Gohir.D12G032000, Gohir.D10G075550, Gohir.A13G201400, Gohir.D10G024800, Gohir.A05G372600, Gohir.A10G024100, Gohir.D10G086000, Gohir.A08G227900, Gohir.A11G127000, Gohir.A12G006200, Gohir.A05G107700, Gohir.A13G011200, Gohir.A06G074000,
Gohir.A02G170600, Gohir.A12G017900, Gohir.A05G263000, Gohir.A13G053428, Gohir.D09G142900, Gohir.D10G046500, Gohir.A01G201600, Gohir.D13G187400, Gohir.D05G067100, Gohir.D07G090900, Gohir.A03G118100, Gohir.D07G042780, Gohir.D06G153800, Gohir.D10G065400, Gohir.A05G017800, Gohir.A06G179002

RNA biosynthesis > RNA polymerase II-dependent transcription > transcription elongation (76):
Gohir.1Z049310, Gohir.A01G171600, Gohir.A01G231820, Gohir.A02G002850, Gohir.A02G033400, Gohir.A02G067000, Gohir.A02G117400, Gohir.A03G000029, Gohir.A03G103900, Gohir.A04G109900, Gohir.A05G241600, Gohir.A05G269500, Gohir.A05G295400, Gohir.A05G396600, Gohir.A06G000200, Gohir.A06G074300, Gohir.A06G172600, Gohir.A06G179004, Gohir.A07G013500, Gohir.A07G014800, Gohir.A07G053600, Gohir.A09G081200, Gohir.A09G213664, Gohir.A09G249300, Gohir.A10G023800,
Gohir.A10G153500, Gohir.A10G178200, Gohir.A10G188100, Gohir.A10G188500, Gohir.A10G191700, Gohir.A10G215900, Gohir.A11G035300, Gohir.A12G000400, Gohir.A12G053400, Gohir.A12G078265, Gohir.A12G181900, Gohir.A12G205600, Gohir.A13G062900, Gohir.D01G162500, Gohir.D02G003200, Gohir.D02G039900, Gohir.D02G073200, Gohir.D02G129100, Gohir.D03G000201, Gohir.D03G057900, Gohir.D03G176600, Gohir.D04G150100, Gohir.D05G242900, Gohir.D05G271600, Gohir.D06G073100,
Gohir.D06G174000, Gohir.D06G181500, Gohir.D07G013300, Gohir.D07G014500, Gohir.D07G057966, Gohir.D07G058032, Gohir.D07G141700, Gohir.D09G081300, Gohir.D09G215100, Gohir.D10G024500, Gohir.D10G112700, Gohir.D10G184801, Gohir.D10G196001, Gohir.D10G196266, Gohir.D10G196332, Gohir.D10G199500, Gohir.D10G224900, Gohir.D11G038900, Gohir.D12G052100, Gohir.D12G076300, Gohir.D12G082100, Gohir.D12G082302, Gohir.D12G184700, Gohir.D12G208000, Gohir.D13G059000,
Gohir.D13G091100

RNA biosynthesis > RNA polymerase II-dependent transcription > transcription termination (23):
- Gohir.A02G035700
- Gohir.A05G009100
- Gohir.A05G017200
- Gohir.A06G056800
- Gohir.A06G116600
- Gohir.A08G190200
- Gohir.A08G236400
- Gohir.A10G131800
- Gohir.A11G131200
- Gohir.A11G249900
- Gohir.A13G199400
- Gohir.D02G042200
- Gohir.D03G064700
- Gohir.D05G009800
- Gohir.D05G018100
- Gohir.D06G055200
- Gohir.D06G121300
- Gohir.D08G208700
- Gohir.D08G257000
- Gohir.D10G135200
- Gohir.D11G136900
- Gohir.D11G260400
- Gohir.D13G204900

RNA biosynthesis > RNA polymerase II-dependent transcription > upstream transcription pausing (4):
- Gohir.A08G237100
- Gohir.A05G010400
- Gohir.D05G011200
- Gohir.D08G257700

Identifier: 15.3
Parent bin: RNA biosynthesis
Child terms with annotated genes: RNA biosynthesis > RNA polymerase II-dependent transcription > RNA polymerase-II assembly and nuclear import (11); RNA biosynthesis > RNA polymerase II-dependent transcription > RNA polymerase-II phosphorylation/dephosphorylation (21); RNA biosynthesis > RNA polymerase II-dependent transcription > transcription initiation (81); RNA biosynthesis > RNA polymerase II-dependent transcription > transcription co-activation (241); RNA biosynthesis > RNA polymerase II-dependent transcription > transcription elongation (76); RNA biosynthesis > RNA polymerase II-dependent transcription > transcription termination (23); RNA biosynthesis > RNA polymerase II-dependent transcription > upstream transcription pausing (4)
